EMBL GEMs Deinococcus maricopensis DSM 21211: genome-scale metabolic model of Deinococcus maricopensis DSM 21211
Built automatically with CarveMe from the RefSeq genome (Machado et al. 2018, PMID 30192979).

The model has 1582 reactions, 1113 metabolites and 714 genes. Metabolites by compartment: cytosol 797, periplasm 161, extracellular space 155.
The model file names no subsystems; reactions are grouped by the subsystem or pathway that their identifiers have in BiGG, VMH, KEGG or MetaCyc, so a group may be only a fragment of its pathway.

Subsystems (reactions, genes):
- Exchange and demand reactions: 159, 0
- Cell Envelope Biosynthesis: 124, 43
- Cofactor and Prosthetic Group Biosynthesis: 120, 98
- Nucleotide Salvage Pathway: 114, 62
- Glycerophospholipid metabolism: 114, 19
- Transport, Inner Membrane: 109, 55
- Alternate Carbon Metabolism: 97, 76
- Transport: 60, 46
- Transport, Outer Membrane Porin: 55, 1
- Membrane Lipid Metabolism: 44, 19
- Inorganic Ion Transport and Metabolism: 39, 21
- Transport, extracellular: 33, 18
- Arginine and proline metabolism: 25, 28
- Purine and Pyrimidine Biosynthesis: 23, 20
- Glycolysis / Gluconeogenesis: 22, 34
- Reactions with no subsystem: 20, 14
- Tyrosine, Tryptophan, and Phenylalanine Metabolism: 20, 24
- Valine, leucine, and isoleucine metabolism: 19, 12
- Methionine Metabolism: 17, 14
- Oxidative Phosphorylation: 16, 19
- Histidine metabolism: 14, 14
- Citric Acid Cycle: 13, 18
- Cysteine Metabolism: 13, 15
- Pentose phosphate pathway: 13, 9
- Vitamins and Cofactor Biosynthesis: 12, 10
- Lysine metabolism: 11, 3
- Folate Metabolism: 11, 16
- Amino acids and related molecules: 10, 8
- Threonine and Lysine Metabolism: 10, 8
- Nucleotides and nucleic acids: 9, 7
- Transport, Outer Membrane: 9, 1
- Pyruvate metabolism: 8, 10
- Carbohydrates and related molecules: 8, 6
- Phosphate and sulfur: 8, 1
- 4 hydroxyphenylacetate catabolism: 7, 6
- Glycine and Serine Metabolism: 7, 8
- Amino Acid Metabolism: 7, 6
- Anaplerotic Reactions: 7, 8
- Aromatic Compounds Degradation, B Ketoadipate pathway: 6, 3
- Galactose metabolism: 6, 3
- Lipids: 6, 3
- Alanine and Aspartate Metabolism: 6, 9
- Pyrimidine metabolism: 6, 5
- Central Metabolism: 6, 14
- Murein Recycling: 5, 3
- Methylglyoxal Metabolism: 5, 7
- Valine, leucine and isoleucine degradation: 5, 4
- Pentose and glucuronate interconversions: 4, 4
- Nitrogen metabolism: 4, 3
- Sulfur metabolism: 4, 2
- Aromatic Compound degradation: 4, 1
- Purine metabolism: 4, 4
- Glyoxylate and dicarboxylate metabolism: 4, 6
- Murein Biosynthesis: 4, 5
- Tyrosine metabolism: 3, 3
- Fatty Acid Degradation: 3, 2
- TCA cycle: 3, 3
- Glycerolipid metabolism: 3, 4
- Glycine, serine and threonine metabolism: 3, 2
- Butanoate metabolism: 3, 2
- Membrane bioenergetics: 3, 4
- Fatty Acid Metabolism: 3, 1
- Folate biosynthesis: 3, 3
- Fatty acid activation: 3, 1
- Glutamate metabolism: 3, 4
- Glycine, serine, alanine, and threonine metabolism: 3, 3
- Propanoate metabolism: 2, 3
- Nucleotide Metabolism: 2, 2
- Nucleotides: 2, 2
- Tryptophan metabolism: 2, 4
- cyanophycin metabolism: 2, 2
- Riboflavin metabolism: 2, 1
- Energy Metabolism: 2, 3
- Fructose and mannose metabolism: 2, 2
- Glyoxylate Metabolism: 2, 2
- Sugar Metabolism: 2, 1
- NAD Metabolism: 2, 2
- Biomass and maintenance functions: 2, 3
- Gluconeogenesis: 2, 2
- Respiration: 2, 1
- ATP-driven transport: 2, 8
- Benzoate degradation: 1, 3
- Aminosugars metabolism: 1, 1
- Vitamins & Cofactor Biosynthesis: 1, 1
- Pyruvate Met: 1, 1
- Coenzymes and prosthetic groups: 1, 1
- IMP Biosynthesis: 1, 2
- Redox Metabolism: 1, 2
- Ubiquinone Biosynthesis: 1, 1
- Alternate Carbon and Nitrogen source, Amines and Polyamines Metabolism: 1, 1
- Other Amino Acid Metabolism: 1, 1
- UTP/CTP de novo Synthesis: 1, 1
- Iron uptake and metabolism: 1, 0
- One carbon pool by folate: 1, 2
- Terpenoid backbone biosynthesis: 1, 1
- Citrate cycle (TCA cycle): 1, 1
- Laminarine Metabolism: 1, 1
- Starch and sucrose metabolism: 1, 2
- Polyprenyl Metabolism: 1, 1
- Inositol phosphate metabolism: 1, 0
- Other: 1, 0
- Photorespiration/Glyoxylate Degredation: 1, 0
- CoA Biosynthesis: 1, 1
- Vitamin B6 metabolism: 1, 2
- Pyridoxine Metabolism: 1, 1
- Secondary transporters: 1, 0
- Cofactor Metabolism: 1, 0
- Alanine, aspartate and glutamate metabolism: 1, 1
- Lipopolysaccharide biosynthesis: 1, 1
- Cofactor and Prosthetic Group Metabolism: 1, 3
- Aminosugar metabolism: 1, 2

Biomass reaction Biomass reaction: 0.000215957 10-Formyltetrahydrofolate + 0.497466 L-Alanine + 0.000215957 S-Adenosyl-L-methionine + 0.286451 L-Arginine + 0.233442 L-Asparagine + 0.233442 L-Aspartate + 52.4155 ATP + 0.00504062 Calcium + 0.00504062 Chloride + 0.000557809 Coenzyme A + 9.68419e-05 Co2+ + 0.129292 CTP + 0.000686609 Cu2+ + 0.0886878 L-Cysteine + 0.0253397 DATP + 0.0261638 DCTP + 0.0261638 DGTP + 0.0253397 DTTP + 0.000215957 Flavin adenine dinucleotide oxidized + 0.00650293 Fe2+ + 0.00756142 Fe3+ + 0.254849 L-Glutamine + 0.254849 L-Glutamate + 0.59329 Glycine + 0.208303 GTP + 47.0666 H2O + 0.0917461 L-Histidine + 0.281354 L-Isoleucine + 0.189029 Potassium + 0.436303 L-Leucine + 0.332324 L-Lysine + 0.148832 L-Methionine + 0.00840103 Magnesium + 0.000215957 5,10-Methylenetetrahydrofolate + 0.000669178 Mn2+ + 9.68419e-05 Menaquinol 8 + 0.00177318 Nicotinamide adenine dinucleotide + 0.000432883 Nicotinamide adenine dinucleotide phosphate + 0.179414 L-Phenylalanine + 0.214074 L-Proline + 0.000215957 Pyridoxal 5'-phosphate + 0.000215957 Riboflavin + 0.208977 L-Serine + 0.004201 Sulfate + 0.000215957 5,6,7,8-Tetrahydrofolate + 0.000215957 Thiamine diphosphate + 0.245675 L-Threonine + 0.0550478 L-Tryptophan + 0.133541 L-Tyrosine + 0.0968419 Undecaprenyl-diphospho-N-acetylmuramoyl-(N-acetylglucosamine)-L-ala-D-glu-meso-2,6-diaminopimeloyl-D-ala-D-ala + 0.139553 UTP + 0.409798 L-Valine + 0.000330231 Zinc => 52.2462 ADP + 52.2462 H+ + 52.242 Phosphate + 0.749462 Diphosphate